EMBL GEMs Demequina aurantiaca NBRC 106265: Carbohydrates and related molecules
Organism: Demequina aurantiaca NBRC 106265
4 reactions and 1 gene.
The model file names no subsystems; reactions are grouped by the subsystem or pathway that their identifiers have in BiGG, VMH, KEGG or MetaCyc, so a group may be only a fragment of its pathway.

1. Arabinose reductase (ARABRr), EC 1.1.1.2, 1.1.1.21
   L-Arabinose + H+ + Nicotinamide adenine dinucleotide phosphate - reduced ⇌ Nicotinamide adenine dinucleotide phosphate + L Arabinitol  (cytosol)
   Genes: WP_061962646.1

2. Glyoxalate carboligase (GLXCBL), EC 4.1.1.47
   2 Glyoxylate + H+ → CO2 + 2 Hydroxy 3 oxopropanoate  (cytosol)

3. 2 hydroxy 3 oxopropionate reductase  NAD (HOXPRx), EC 1.1.1, 1.1.1.60
   (R)-Glycerate + Nicotinamide adenine dinucleotide ⇌ H+ + Nicotinamide adenine dinucleotide - reduced + 2 Hydroxy 3 oxopropanoate  (cytosol)

4. Inositol catabolic reactions  lumped (INSCR)
   ATP + 2-Inosose → ADP + Dihydroxyacetone phosphate + 2 H+ + Malonate semialdehyde  (cytosol)